EMBL GEMs Celeribacter ethanolicus NH195: Cell Envelope Biosynthesis
Organism: Celeribacter ethanolicus NH195
114 reactions and 43 genes.
The model file names no subsystems; reactions are grouped by the subsystem or pathway that their identifiers have in BiGG, VMH, KEGG or MetaCyc, so a group may be only a fragment of its pathway.

1. 3-oxoacyl-[acyl-carrier-protein] reductase (n-C4:0), EC 1.1.1.100
   Acetoacetyl-ACP + H+ + Nicotinamide adenine dinucleotide phosphate - reduced ⇌ (3R)-3-Hydroxyacyl-[acyl-carrier protein] + Nicotinamide adenine dinucleotide phosphate  (cytosol)
   Genes: WP_066704816.1 or WP_066706157.1 or WP_066710777.1 or WP_081423857.1

2. 3-hydroxyacyl-[acyl-carrier-protein] dehydratase (n-C4:0), EC 4.2.1.58
   (3R)-3-Hydroxyacyl-[acyl-carrier protein] → But-2-enoyl-[acyl-carrier protein] + H2O  (cytosol)
   Genes: WP_066706315.1 or WP_066709666.1

3. Enoyl-[acyl-carrier-protein] reductase (NADH) (n-C4:0), EC 2.3.1.-
   But-2-enoyl-[acyl-carrier protein] + H+ + Nicotinamide adenine dinucleotide - reduced → Butyryl-ACP (n-C4:0ACP) + Nicotinamide adenine dinucleotide  (cytosol)
   Genes: WP_066706474.1

4. 3-oxoacyl-[acyl-carrier-protein] synthase (n-C6:0), EC 2.3.1.86
   Butyryl-ACP (n-C4:0ACP) + H+ + Malonyl-[acyl-carrier protein] → 3-Oxohexanoyl-[acyl-carrier protein] + Acyl carrier protein + CO2  (cytosol)
   Genes: WP_066701647.1 or WP_066706317.1 or WP_066709582.1 or WP_066710772.1

5. 3-oxoacyl-[acyl-carrier-protein] reductase (n-C6:0), EC 2.3.1.86
   3-Oxohexanoyl-[acyl-carrier protein] + H+ + Nicotinamide adenine dinucleotide phosphate - reduced ⇌ (R)-3-Hydroxyhexanoyl-[acyl-carrier protein] + Nicotinamide adenine dinucleotide phosphate  (cytosol)
   Genes: WP_066704816.1 or WP_066706157.1 or WP_066710777.1 or WP_081423857.1

6. 3-hydroxyacyl-[acyl-carrier-protein] dehydratase (n-C6:0), EC 4.2.1.59
   (R)-3-Hydroxyhexanoyl-[acyl-carrier protein] → H2O + Trans-Hex-2-enoyl-[acyl-carrier protein]  (cytosol)
   Genes: WP_066706315.1 or WP_066709666.1

7. Enoyl-[acyl-carrier-protein] reductase (NADH) (n-C6:0), EC 2.3.1.-
   H+ + Nicotinamide adenine dinucleotide - reduced + Trans-Hex-2-enoyl-[acyl-carrier protein] → Hexanoyl-ACP (n-C6:0ACP) + Nicotinamide adenine dinucleotide  (cytosol)
   Genes: WP_066706474.1

8. 3-oxoacyl-[acyl-carrier-protein] synthase (n-C8:0), EC 2.3.1.86
   H+ + Hexanoyl-ACP (n-C6:0ACP) + Malonyl-[acyl-carrier protein] → 3-Oxooctanoyl-[acyl-carrier protein] + Acyl carrier protein + CO2  (cytosol)
   Genes: WP_066701647.1 or WP_066706317.1 or WP_066709582.1 or WP_066710772.1

9. 3-oxoacyl-[acyl-carrier-protein] reductase (n-C8:0), EC 2.3.1.86
   3-Oxooctanoyl-[acyl-carrier protein] + H+ + Nicotinamide adenine dinucleotide phosphate - reduced ⇌ (R)-3-Hydroxyoctanoyl-[acyl-carrier protein] + Nicotinamide adenine dinucleotide phosphate  (cytosol)
   Genes: WP_066704816.1 or WP_066706157.1 or WP_066710777.1 or WP_081423857.1

10. 3-hydroxyacyl-[acyl-carrier-protein] dehydratase (n-C8:0), EC 4.2.1.59
   (R)-3-Hydroxyoctanoyl-[acyl-carrier protein] → H2O + Trans-Oct-2-enoyl-[acyl-carrier protein]  (cytosol)
   Genes: WP_066706315.1 or WP_066709666.1

11. Enoyl-[acyl-carrier-protein] reductase (NADH) (n-C8:0), EC 2.3.1.-
   H+ + Nicotinamide adenine dinucleotide - reduced + Trans-Oct-2-enoyl-[acyl-carrier protein] → Nicotinamide adenine dinucleotide + Octanoyl-ACP (n-C8:0ACP)  (cytosol)
   Genes: WP_066706474.1

12. 3-oxoacyl-[acyl-carrier-protein] synthase (n-C10:0), EC 2.3.1.86
   H+ + Malonyl-[acyl-carrier protein] + Octanoyl-ACP (n-C8:0ACP) → 3-Oxodecanoyl-[acyl-carrier protein] + Acyl carrier protein + CO2  (cytosol)
   Genes: WP_066701647.1 or WP_066706317.1 or WP_066709582.1 or WP_066710772.1

13. 3-oxoacyl-[acyl-carrier-protein] reductase (n-C10:0), EC 2.3.1.86
   3-Oxodecanoyl-[acyl-carrier protein] + H+ + Nicotinamide adenine dinucleotide phosphate - reduced ⇌ (R)-3-Hydroxydecanoyl-[acyl-carrier protein] + Nicotinamide adenine dinucleotide phosphate  (cytosol)
   Genes: WP_066704816.1 or WP_066706157.1 or WP_066710777.1 or WP_081423857.1

14. 3-hydroxyacyl-[acyl-carrier-protein] dehydratase (n-C10:0), EC 4.2.1.59
   (R)-3-Hydroxydecanoyl-[acyl-carrier protein] → H2O + Trans-Dec-2-enoyl-[acyl-carrier protein]  (cytosol)
   Genes: WP_066706315.1 or WP_066709666.1

15. Enoyl-[acyl-carrier-protein] reductase (NADH) (n-C10:0), EC 2.3.1.-
   H+ + Nicotinamide adenine dinucleotide - reduced + Trans-Dec-2-enoyl-[acyl-carrier protein] → Decanoyl-ACP (n-C10:0ACP) + Nicotinamide adenine dinucleotide  (cytosol)
   Genes: WP_066706474.1

16. 3-oxoacyl-[acyl-carrier-protein] synthase (n-C12:0), EC 2.3.1.86
   Decanoyl-ACP (n-C10:0ACP) + H+ + Malonyl-[acyl-carrier protein] → 3-Oxododecanoyl-[acyl-carrier protein] + Acyl carrier protein + CO2  (cytosol)
   Genes: WP_066701647.1 or WP_066706317.1 or WP_066709582.1 or WP_066710772.1

17. 3-oxoacyl-[acyl-carrier-protein] reductase (n-C12:0), EC 2.3.1.86
   3-Oxododecanoyl-[acyl-carrier protein] + H+ + Nicotinamide adenine dinucleotide phosphate - reduced ⇌ (R)-3-Hydroxydodecanoyl-[acyl-carrier protein] + Nicotinamide adenine dinucleotide phosphate  (cytosol)
   Genes: WP_066704816.1 or WP_066706157.1 or WP_066710777.1 or WP_081423857.1

18. 3-hydroxyacyl-[acyl-carrier-protein] dehydratase (n-C12:0), EC 4.2.1.59
   (R)-3-Hydroxydodecanoyl-[acyl-carrier protein] → H2O + Trans-Dodec-2-enoyl-[acyl-carrier protein]  (cytosol)
   Genes: WP_066706315.1 or WP_066709666.1

19. Enoyl-[acyl-carrier-protein] reductase (NADH) (n-C12:0), EC 2.3.1.-
   H+ + Nicotinamide adenine dinucleotide - reduced + Trans-Dodec-2-enoyl-[acyl-carrier protein] → Dodecanoyl-ACP (n-C12:0ACP) + Nicotinamide adenine dinucleotide  (cytosol)
   Genes: WP_066706474.1

20. 3-oxoacyl-[acyl-carrier-protein] synthase (n-C14:0), EC 2.3.1.86
   Dodecanoyl-ACP (n-C12:0ACP) + H+ + Malonyl-[acyl-carrier protein] → 3-Oxotetradecanoyl-[acyl-carrier protein] + Acyl carrier protein + CO2  (cytosol)
   Genes: WP_066701647.1 or WP_066706317.1 or WP_066709582.1 or WP_066710772.1

21. 3-oxoacyl-[acyl-carrier-protein] reductase (n-C14:0), EC 2.3.1.86
   3-Oxotetradecanoyl-[acyl-carrier protein] + H+ + Nicotinamide adenine dinucleotide phosphate - reduced ⇌ (R)-3-Hydroxytetradecanoyl-[acyl-carrier protein] + Nicotinamide adenine dinucleotide phosphate  (cytosol)
   Genes: WP_066704816.1 or WP_066706157.1 or WP_066710777.1 or WP_081423857.1

22. 3-hydroxyacyl-[acyl-carrier-protein] dehydratase (n-C14:0), EC 4.2.1.59
   (R)-3-Hydroxytetradecanoyl-[acyl-carrier protein] → H2O + Trans-Tetradec-2-enoyl-[acyl-carrier protein]  (cytosol)
   Genes: WP_066706315.1 or WP_066709666.1

23. Enoyl-[acyl-carrier-protein] reductase (NADH) (n-C14:0), EC 2.3.1.-
   H+ + Nicotinamide adenine dinucleotide - reduced + Trans-Tetradec-2-enoyl-[acyl-carrier protein] → Myristoyl-ACP (n-C14:0ACP) + Nicotinamide adenine dinucleotide  (cytosol)
   Genes: WP_066706474.1

24. 3-oxoacyl-[acyl-carrier-protein] synthase (n-C16:0), EC 2.3.1.86
   H+ + Malonyl-[acyl-carrier protein] + Myristoyl-ACP (n-C14:0ACP) → 3-Oxohexadecanoyl-[acyl-carrier protein] + Acyl carrier protein + CO2  (cytosol)
   Genes: WP_066701647.1 or WP_066706317.1 or WP_066709582.1 or WP_066710772.1

25. 3-oxoacyl-[acyl-carrier-protein] reductase (n-C16:0), EC 2.3.1.86
   3-Oxohexadecanoyl-[acyl-carrier protein] + H+ + Nicotinamide adenine dinucleotide phosphate - reduced ⇌ R-3-hydroxypalmitoyl-[acyl-carrier protein] + Nicotinamide adenine dinucleotide phosphate  (cytosol)
   Genes: WP_066704816.1 or WP_066706157.1 or WP_066710777.1 or WP_081423857.1

26. 3-hydroxyacyl-[acyl-carrier-protein] dehydratase (n-C16:0), EC 4.2.1.59
   R-3-hydroxypalmitoyl-[acyl-carrier protein] → H2O + Trans-Hexadec-2-enoyl-[acyl-carrier protein]  (cytosol)
   Genes: WP_066706315.1 or WP_066709666.1

27. Enoyl-[acyl-carrier-protein] reductase (NADH) (n-C16:0), EC 1.3.1.9
   H+ + Nicotinamide adenine dinucleotide - reduced + Trans-Hexadec-2-enoyl-[acyl-carrier protein] → Nicotinamide adenine dinucleotide + Palmitoyl-ACP (n-C16:0ACP)  (cytosol)
   Genes: WP_066706474.1

28. 3-oxoacyl-[acyl-carrier-protein] synthase (n-C18:0), EC 2.3.1.41
   H+ + Malonyl-[acyl-carrier protein] + Palmitoyl-ACP (n-C16:0ACP) → 3-Oxooctadecanoyl-[acyl-carrier protein] + Acyl carrier protein + CO2  (cytosol)
   Genes: WP_066701647.1 or WP_066706317.1 or WP_066709582.1 or WP_066710772.1

29. 3-oxoacyl-[acyl-carrier-protein] reductase (n-C18:0), EC 1.1.1.100
   3-Oxooctadecanoyl-[acyl-carrier protein] + H+ + Nicotinamide adenine dinucleotide phosphate - reduced ⇌ (R)-3-Hydroxyoctadecanoyl-[acyl-carrier protein] + Nicotinamide adenine dinucleotide phosphate  (cytosol)
   Genes: WP_066704816.1 or WP_066706157.1 or WP_066710777.1 or WP_081423857.1

30. 3-hydroxyacyl-[acyl-carrier-protein] dehydratase (n-C18:0), EC 4.2.1.61
   (R)-3-Hydroxyoctadecanoyl-[acyl-carrier protein] → H2O + Trans-octadec-2-enoyl-[acyl-carrier protein]  (cytosol)
   Genes: WP_066706315.1 or WP_066709666.1

31. Enoyl-[acyl-carrier-protein] reductase (NADH) (n-C18:0), EC 1.3.1.9
   H+ + Nicotinamide adenine dinucleotide - reduced + Trans-octadec-2-enoyl-[acyl-carrier protein] → Nicotinamide adenine dinucleotide + Octadecanoyl-ACP (n-C18:0ACP)  (cytosol)
   Genes: WP_066706474.1

32. Enoyl-[acyl-carrier-protein] reductase (NADPH) (n-C18:0), EC 1.3.1.10
   H+ + Nicotinamide adenine dinucleotide phosphate - reduced + Trans-octadec-2-enoyl-[acyl-carrier protein] → Nicotinamide adenine dinucleotide phosphate + Octadecanoyl-ACP (n-C18:0ACP)  (cytosol)
   Genes: WP_066706320.1 or WP_066706474.1

33. Acyl-[acyl-carrier-protein] synthetase  (n-C18:0), EC 6.2.1.20
   Acyl carrier protein + ATP + Octadecanoate (n-C18:0) → AMP + Octadecanoyl-ACP (n-C18:0ACP) + Diphosphate  (cytosol)

34. Enoyl-[acyl-carrier-protein] reductase (NADPH) (n-C16:0), EC 1.3.1.10
   H+ + Nicotinamide adenine dinucleotide phosphate - reduced + Trans-Hexadec-2-enoyl-[acyl-carrier protein] → Nicotinamide adenine dinucleotide phosphate + Palmitoyl-ACP (n-C16:0ACP)  (cytosol)
   Genes: WP_066706320.1 or WP_066706474.1

35. Enoyl-[acyl-carrier-protein] reductase (NADPH) (n-C14:0), EC 2.3.1.86
   H+ + Nicotinamide adenine dinucleotide phosphate - reduced + Trans-Tetradec-2-enoyl-[acyl-carrier protein] → Myristoyl-ACP (n-C14:0ACP) + Nicotinamide adenine dinucleotide phosphate  (cytosol)
   Genes: WP_066706320.1 or WP_066706474.1

36. Enoyl-[acyl-carrier-protein] reductase (NADPH) (n-C12:0), EC 2.3.1.86
   H+ + Nicotinamide adenine dinucleotide phosphate - reduced + Trans-Dodec-2-enoyl-[acyl-carrier protein] → Dodecanoyl-ACP (n-C12:0ACP) + Nicotinamide adenine dinucleotide phosphate  (cytosol)
   Genes: WP_066706320.1 or WP_066706474.1

37. Enoyl-[acyl-carrier-protein] reductase (NADPH) (n-C10:0), EC 2.3.1.86
   H+ + Nicotinamide adenine dinucleotide phosphate - reduced + Trans-Dec-2-enoyl-[acyl-carrier protein] → Decanoyl-ACP (n-C10:0ACP) + Nicotinamide adenine dinucleotide phosphate  (cytosol)
   Genes: WP_066706320.1 or WP_066706474.1

38. Trans-2-decenoyl-ACP isomerase
   Trans-Dec-2-enoyl-[acyl-carrier protein] ⇌ Cis-dec-3-enoyl-[acyl-carrier protein] (n-C10:1)  (cytosol)
   Genes: WP_066706315.1 or WP_066709666.1

39. 3-oxoacyl-[acyl-carrier-protein] synthase (n-C12:1), EC 2.3.1.41
   Cis-dec-3-enoyl-[acyl-carrier protein] (n-C10:1) + H+ + Malonyl-[acyl-carrier protein] → 3-oxo-cis-dodec-5-enoyl-[acyl-carrier protein] + Acyl carrier protein + CO2  (cytosol)
   Genes: WP_066701647.1 or WP_066706317.1 or WP_066709582.1 or WP_066710772.1

40. 3-oxoacyl-[acyl-carrier-protein] reductase (n-C12:1), EC 1.1.1.100
   3-oxo-cis-dodec-5-enoyl-[acyl-carrier protein] + H+ + Nicotinamide adenine dinucleotide phosphate - reduced → (R)-3-hydroxy-cis-dodec-5-enoyl-[acyl-carrier protein] + Nicotinamide adenine dinucleotide phosphate  (cytosol)
   Genes: WP_066704816.1 or WP_066706157.1 or WP_066710777.1 or WP_081423857.1

41. 3-hydroxyacyl-[acyl-carrier-protein] dehydratase (n-C12:1), EC 4.2.1.61
   (R)-3-hydroxy-cis-dodec-5-enoyl-[acyl-carrier protein] → H2O + Trans-3-cis-5-dodecenoyl-[acyl-carrier protein]  (cytosol)
   Genes: WP_066706315.1 or WP_066709666.1

42. Enoyl-[acyl-carrier-protein] reductase (NADH) (n-C12:1), EC 1.3.1.9
   H+ + Nicotinamide adenine dinucleotide - reduced + Trans-3-cis-5-dodecenoyl-[acyl-carrier protein] → Cis-dodec-5-enoyl-[acyl-carrier protein] (n-C12:1) + Nicotinamide adenine dinucleotide  (cytosol)
   Genes: WP_066706474.1

43. 3-oxoacyl-[acyl-carrier-protein] synthase (n-C14:1), EC 2.3.1.41
   Cis-dodec-5-enoyl-[acyl-carrier protein] (n-C12:1) + H+ + Malonyl-[acyl-carrier protein] → 3-oxo-cis-myristol-7-eoyl-[acyl-carrier protein] + Acyl carrier protein + CO2  (cytosol)
   Genes: WP_066701647.1 or WP_066706317.1 or WP_066709582.1 or WP_066710772.1

44. 3-oxoacyl-[acyl-carrier-protein] reductase (n-C14:1), EC 1.1.1.100
   3-oxo-cis-myristol-7-eoyl-[acyl-carrier protein] + H+ + Nicotinamide adenine dinucleotide phosphate - reduced → (R)-3-hydroxy-cis-myristol-7-eoyl-[acyl-carrier protein] + Nicotinamide adenine dinucleotide phosphate  (cytosol)
   Genes: WP_066704816.1 or WP_066706157.1 or WP_066710777.1 or WP_081423857.1

45. 3-hydroxyacyl-[acyl-carrier-protein] dehydratase (n-C14:1), EC 4.2.1.61
   (R)-3-hydroxy-cis-myristol-7-eoyl-[acyl-carrier protein] → H2O + Trans-3-cis-7-myristoleoyl-[acyl-carrier protein]  (cytosol)
   Genes: WP_066706315.1 or WP_066709666.1

46. Enoyl-[acyl-carrier-protein] reductase (NADH) (n-C14:1), EC 1.3.1.9
   H+ + Nicotinamide adenine dinucleotide - reduced + Trans-3-cis-7-myristoleoyl-[acyl-carrier protein] → Nicotinamide adenine dinucleotide + Cis-tetradec-7-enoyl-[acyl-carrier protein] (n-C14:1)  (cytosol)
   Genes: WP_066706474.1

47. 3-oxoacyl-[acyl-carrier-protein] synthase (n-C16:1), EC 2.3.1.41
   H+ + Malonyl-[acyl-carrier protein] + Cis-tetradec-7-enoyl-[acyl-carrier protein] (n-C14:1) → 3-oxo-cis-palm-9-eoyl-[acyl-carrier protein] + Acyl carrier protein + CO2  (cytosol)
   Genes: WP_066701647.1 or WP_066706317.1 or WP_066709582.1 or WP_066710772.1

48. 3-oxoacyl-[acyl-carrier-protein] reductase (n-C16:1), EC 1.1.1.100
   3-oxo-cis-palm-9-eoyl-[acyl-carrier protein] + H+ + Nicotinamide adenine dinucleotide phosphate - reduced → (R)-3-hydroxy-cis-palm-9-eoyl-[acyl-carrier protein] + Nicotinamide adenine dinucleotide phosphate  (cytosol)
   Genes: WP_066704816.1 or WP_066706157.1 or WP_066710777.1 or WP_081423857.1

49. 3-hydroxyacyl-[acyl-carrier-protein] dehydratase (n-C16:1), EC 4.2.1.61
   (R)-3-hydroxy-cis-palm-9-eoyl-[acyl-carrier protein] → H2O + Trans-3-cis-9-palmitoleoyl-[acyl-carrier protein]  (cytosol)
   Genes: WP_066706315.1 or WP_066709666.1

50. Enoyl-[acyl-carrier-protein] reductase (NADH) (n-C16:1), EC 1.3.1.9
   H+ + Nicotinamide adenine dinucleotide - reduced + Trans-3-cis-9-palmitoleoyl-[acyl-carrier protein] → Cis-hexadec-9-enoyl-[acyl-carrier protein] (n-C16:1) + Nicotinamide adenine dinucleotide  (cytosol)
   Genes: WP_066706474.1

51. 3-oxoacyl-[acyl-carrier-protein] synthase (n-C18:1), EC 2.3.1.179
   H+ + Cis-hexadec-9-enoyl-[acyl-carrier protein] (n-C16:1) + Malonyl-[acyl-carrier protein] → 3-oxo-cis-vacc-11-enoyl-[acyl-carrier protein] + Acyl carrier protein + CO2  (cytosol)
   Genes: WP_066701647.1 or WP_066706317.1 or WP_066709582.1 or WP_066710772.1

52. 3-oxoacyl-[acyl-carrier-protein] reductase (n-C18:1), EC 1.1.1.100
   3-oxo-cis-vacc-11-enoyl-[acyl-carrier protein] + H+ + Nicotinamide adenine dinucleotide phosphate - reduced → (R)-3-hydroxy-cis-vacc-11-enoyl-[acyl-carrier protein] + Nicotinamide adenine dinucleotide phosphate  (cytosol)
   Genes: WP_066704816.1 or WP_066706157.1 or WP_066710777.1 or WP_081423857.1

53. 3-hydroxyacyl-[acyl-carrier-protein] dehydratase (n-C18:1), EC 4.2.1.61
   (R)-3-hydroxy-cis-vacc-11-enoyl-[acyl-carrier protein] → H2O + Trans-3-cis-11-vacceoyl-[acyl-carrier protein]  (cytosol)
   Genes: WP_066706315.1 or WP_066709666.1

54. Enoyl-[acyl-carrier-protein] reductase (NADH) (n-C18:1), EC 1.3.1.9
   H+ + Nicotinamide adenine dinucleotide - reduced + Trans-3-cis-11-vacceoyl-[acyl-carrier protein] → Nicotinamide adenine dinucleotide + Cis-octadec-11-enoyl-[acyl-carrier protein] (n-C18:1)  (cytosol)
   Genes: WP_066706474.1

55. Enoyl-[acyl-carrier-protein] reductase (NADPH) (n-C18:1), EC 1.3.1.10
   H+ + Nicotinamide adenine dinucleotide phosphate - reduced + Trans-3-cis-11-vacceoyl-[acyl-carrier protein] → Nicotinamide adenine dinucleotide phosphate + Cis-octadec-11-enoyl-[acyl-carrier protein] (n-C18:1)  (cytosol)
   Genes: WP_066706320.1 or WP_066706474.1

56. Enoyl-[acyl-carrier-protein] reductase (NADPH) (n-C16:1), EC 1.3.1.10
   H+ + Nicotinamide adenine dinucleotide phosphate - reduced + Trans-3-cis-9-palmitoleoyl-[acyl-carrier protein] → Cis-hexadec-9-enoyl-[acyl-carrier protein] (n-C16:1) + Nicotinamide adenine dinucleotide phosphate  (cytosol)
   Genes: WP_066706320.1 or WP_066706474.1

57. Enoyl-[acyl-carrier-protein] reductase (NADPH) (n-C14:1), EC 1.3.1.10
   H+ + Nicotinamide adenine dinucleotide phosphate - reduced + Trans-3-cis-7-myristoleoyl-[acyl-carrier protein] → Nicotinamide adenine dinucleotide phosphate + Cis-tetradec-7-enoyl-[acyl-carrier protein] (n-C14:1)  (cytosol)
   Genes: WP_066706320.1 or WP_066706474.1

58. Enoyl-[acyl-carrier-protein] reductase (NADPH) (n-C12:1), EC 1.3.1.10
   H+ + Nicotinamide adenine dinucleotide phosphate - reduced + Trans-3-cis-5-dodecenoyl-[acyl-carrier protein] → Cis-dodec-5-enoyl-[acyl-carrier protein] (n-C12:1) + Nicotinamide adenine dinucleotide phosphate  (cytosol)
   Genes: WP_066706320.1 or WP_066706474.1

59. Enoyl-[acyl-carrier-protein] reductase (NADPH) (n-C8:0), EC 2.3.1.86
   H+ + Nicotinamide adenine dinucleotide phosphate - reduced + Trans-Oct-2-enoyl-[acyl-carrier protein] → Nicotinamide adenine dinucleotide phosphate + Octanoyl-ACP (n-C8:0ACP)  (cytosol)
   Genes: WP_066706320.1 or WP_066706474.1

60. Enoyl-[acyl-carrier-protein] reductase (NADPH) (n-C6:0), EC 2.3.1.86
   H+ + Nicotinamide adenine dinucleotide phosphate - reduced + Trans-Hex-2-enoyl-[acyl-carrier protein] → Hexanoyl-ACP (n-C6:0ACP) + Nicotinamide adenine dinucleotide phosphate  (cytosol)
   Genes: WP_066706320.1 or WP_066706474.1

61. Enoyl-[acyl-carrier-protein] reductase (NADPH) (n-C4:0), EC 2.3.1.86
   But-2-enoyl-[acyl-carrier protein] + H+ + Nicotinamide adenine dinucleotide phosphate - reduced → Butyryl-ACP (n-C4:0ACP) + Nicotinamide adenine dinucleotide phosphate  (cytosol)
   Genes: WP_066706320.1 or WP_066706474.1

62. D-alanine-D-alanine ligase (reversible), EC 6.3.2.4
   2 D-Alanine + ATP ⇌ ADP + D-Alanyl-D-alanine + H+ + Phosphate  (cytosol)
   Genes: WP_066705836.1

63. UDP-N-acetylmuramoyl-L-alanyl-D-glutamyl-meso-2,6-diaminopimeloyl-D-alanyl-D-alanine synthetase, EC 6.3.2.10
   D-Alanyl-D-alanine + ATP + UDP-N-acetylmuramoyl-L-alanyl-D-gamma-glutamyl-meso-2,6-diaminopimelate → ADP + H+ + Phosphate + UDP-N-acetylmuramoyl-L-alanyl-D-glutamyl-meso-2,6-diaminopimeloyl-D-alanyl-D-alanine  (cytosol)
   Genes: WP_066705550.1

64. Phospho-N-acetylmuramoyl-pentapeptide-transferase (meso-2,6-diaminopimelate), EC 2.7.8.13
   Undecaprenyl phosphate + UDP-N-acetylmuramoyl-L-alanyl-D-glutamyl-meso-2,6-diaminopimeloyl-D-alanyl-D-alanine → Undecaprenyl-diphospho-N-acetylmuramoyl-L-alanyl-D-glutamyl-meso-2,6-diaminopimeloyl-D-alanyl-D-alanine + UMP  (cytosol)
   Genes: WP_066705548.1

65. UDP-N-acetylglucosamine-N-acetylmuramyl-(pentapeptide)pyrophosphoryl-undecaprenol N-acetylglucosamine transferase, EC 2.4.1.227
   UDP-N-acetyl-D-glucosamine + Undecaprenyl-diphospho-N-acetylmuramoyl-L-alanyl-D-glutamyl-meso-2,6-diaminopimeloyl-D-alanyl-D-alanine → H+ + Undecaprenyl-diphospho-N-acetylmuramoyl-(N-acetylglucosamine)-L-ala-D-glu-meso-2,6-diaminopimeloyl-D-ala-D-ala + UDP  (cytosol)
   Genes: WP_066705525.1

66. Ethanolamine ammonia-lyase, EC 4.3.1.7
   Ethanolamine → Acetaldehyde + Ammonium  (cytosol)
   Genes: WP_066711228.1 and WP_066711230.1

67. Fatty-acid-CoA ligase (decanoate transport via vectoral Co-A coupling)
   ATP [cytosol] + Coenzyme A [cytosol] + Decanoate (n-C10:0) [periplasm] + H+ [periplasm] → AMP [cytosol] + Decanoyl-CoA (n-C10:0CoA) [cytosol] + H+ [cytosol] + Diphosphate [cytosol]
   Genes: WP_066705106.1 or WP_066706120.1 or WP_066706782.1

68. Fatty-acid-CoA ligase (dodecanoate transport via vectoral Co-A coupling)
   ATP [cytosol] + Coenzyme A [cytosol] + Dodecanoate (n-C12:0) [periplasm] + H+ [periplasm] → AMP [cytosol] + Dodecanoyl-CoA (n-C12:0CoA) [cytosol] + H+ [cytosol] + Diphosphate [cytosol]
   Genes: WP_066705106.1 or WP_066706120.1 or WP_066706782.1

69. Fatty-acid-CoA ligase (tetradecanoate transport via vectoral Co-A coupling)
   ATP [cytosol] + Coenzyme A [cytosol] + H+ [periplasm] + Tetradecanoate (n-C14:0) [periplasm] → AMP [cytosol] + H+ [cytosol] + Diphosphate [cytosol] + Tetradecanoyl-CoA (n-C14:0CoA) [cytosol]
   Genes: WP_066705106.1 or WP_066706120.1 or WP_066706782.1

70. Fatty-acid-CoA thioesterase (tetradecanoate), EC 3.1.2.2
   H2O + Tetradecanoyl-CoA (n-C14:0CoA) → Coenzyme A + H+ + Tetradecanoate (n-C14:0)  (cytosol)
   Genes: WP_066710878.1

71. Fatty-acid-CoA ligase (tetradecenoate transport via vectoral Co-A coupling)
   ATP [cytosol] + Coenzyme A [cytosol] + H+ [periplasm] + Tetradecenoate (n-C14:1) [periplasm] → AMP [cytosol] + H+ [cytosol] + Diphosphate [cytosol] + Tetradecenoyl-CoA (n-C14:1CoA) [cytosol]
   Genes: WP_066706120.1 or WP_066706782.1

72. Fatty-acid-CoA ligase (hexadecanoate transport via vectoral Co-A coupling)
   ATP [cytosol] + Coenzyme A [cytosol] + H+ [periplasm] + Hexadecanoate (n-C16:0) [periplasm] → AMP [cytosol] + H+ [cytosol] + Palmitoyl-CoA (n-C16:0CoA) [cytosol] + Diphosphate [cytosol]
   Genes: WP_066705106.1 or WP_066706120.1 or WP_066706782.1

73. Fatty-acid-CoA thioesterase (hexadecanoate), EC 3.1.2.22
   H2O + Palmitoyl-CoA (n-C16:0CoA) → Coenzyme A + H+ + Hexadecanoate (n-C16:0)  (cytosol)
   Genes: WP_066710878.1

74. Fatty-acid-CoA ligase (hexadecenoate transport via vectoral Co-A coupling)
   ATP [cytosol] + Coenzyme A [cytosol] + H+ [periplasm] + Hexadecenoate (n-C16:1) [periplasm] → AMP [cytosol] + H+ [cytosol] + Hexadecenoyl-CoA (n-C16:1CoA) [cytosol] + Diphosphate [cytosol]
   Genes: WP_066706120.1 or WP_066706782.1

75. Fatty-acid-CoA thioesterase (hexadecenoate)
   H2O + Hexadecenoyl-CoA (n-C16:1CoA) → Coenzyme A + H+ + Hexadecenoate (n-C16:1)  (cytosol)
   Genes: WP_066710878.1

76. Fatty-acid-CoA ligase (octadecanoate transport via vectoral Co-A coupling)
   ATP [cytosol] + Coenzyme A [cytosol] + H+ [periplasm] + Octadecanoate (n-C18:0) [periplasm] → AMP [cytosol] + H+ [cytosol] + Diphosphate [cytosol] + Stearoyl-CoA (n-C18:0CoA) [cytosol]
   Genes: WP_066706120.1 or WP_066706782.1

77. Fatty-acid-CoA ligase (octadecenoate transport via vectoral Co-A coupling)
   ATP [cytosol] + Coenzyme A [cytosol] + H+ [periplasm] + Octadecenoate (n-C18:1) [periplasm] → AMP [cytosol] + H+ [cytosol] + Octadecenoyl-CoA (n-C18:1CoA) [cytosol] + Diphosphate [cytosol]
   Genes: WP_066706120.1 or WP_066706782.1

78. Fatty-acid-CoA ligase (hexanoate transport via vectoral Co-A coupling)
   ATP [cytosol] + Coenzyme A [cytosol] + H+ [periplasm] + Hexanoate (n-C6:0) [periplasm] → AMP [cytosol] + H+ [cytosol] + Hexanoyl-CoA (n-C6:0CoA) [cytosol] + Diphosphate [cytosol]
   Genes: WP_066705106.1 or WP_066706120.1 or WP_066706782.1

79. Fatty-acid-CoA ligase (octanoate transport via vectoral Co-A coupling)
   ATP [cytosol] + Coenzyme A [cytosol] + H+ [periplasm] + Octanoate (n-C8:0) [periplasm] → AMP [cytosol] + H+ [cytosol] + Octanoyl-CoA (n-C8:0CoA) [cytosol] + Diphosphate [cytosol]
   Genes: WP_066705106.1 or WP_066706120.1 or WP_066706782.1

80. Glucosamine-1-phosphate N-acetyltransferase, EC 2.3.1.157
   Acetyl-CoA + D-Glucosamine 1-phosphate → N-Acetyl-D-glucosamine 1-phosphate + Coenzyme A + H+  (cytosol)
   Genes: WP_066704129.1

81. UDP-N-acetylglucosamine diphosphorylase, EC 2.7.7.23
   N-Acetyl-D-glucosamine 1-phosphate + H+ + UTP → Diphosphate + UDP-N-acetyl-D-glucosamine  (cytosol)
   Genes: WP_066704129.1

82. UDP-N-acetylglucosamine 1-carboxyvinyltransferase, EC 2.5.1.7
   Phosphoenolpyruvate + UDP-N-acetyl-D-glucosamine → Phosphate + UDP-N-acetyl-3-O-(1-carboxyvinyl)-D-glucosamine  (cytosol)
   Genes: WP_066710312.1

83. UDP-N-acetylenolpyruvoylglucosamine reductase, EC 1.3.1.98
   H+ + Nicotinamide adenine dinucleotide phosphate - reduced + UDP-N-acetyl-3-O-(1-carboxyvinyl)-D-glucosamine → Nicotinamide adenine dinucleotide phosphate + UDP-N-acetylmuramate  (cytosol)
   Genes: WP_066705513.1

84. UDP-N-acetylmuramoyl-L-alanine synthetase, EC 6.3.2.8
   L-Alanine + ATP + UDP-N-acetylmuramate → ADP + H+ + Phosphate + UDP-N-acetylmuramoyl-L-alanine  (cytosol)
   Genes: WP_066705523.1

85. UDP-N-acetylmuramoyl-L-alanyl-D-glutamate synthetase, EC 6.3.2.9
   ATP + D-Glutamate + UDP-N-acetylmuramoyl-L-alanine → ADP + H+ + Phosphate + UDP-N-acetylmuramoyl-L-alanyl-D-glutamate  (cytosol)
   Genes: WP_066705546.1

86. UDP-N-acetylmuramoyl-L-alanyl-D-glutamyl-meso-2,6-diaminopimelate synthetase, EC 6.3.2.13
   Meso-2,6-Diaminoheptanedioate + ATP + UDP-N-acetylmuramoyl-L-alanyl-D-glutamate → ADP + H+ + Phosphate + UDP-N-acetylmuramoyl-L-alanyl-D-gamma-glutamyl-meso-2,6-diaminopimelate  (cytosol)
   Genes: WP_066705552.1

87. Alpha-D-glucose cytidylyltransferase, EC 2.7.7.33
   CTP + D-Glucose 1-phosphate + H+ ⇌ Diphosphate + CDP-glucose  (cytosol)

88. CDP glucose 4 6 dehydratase, EC 4.2.1.45
   CDP-glucose → H2O + CDP-4-dehydro-6-deoxy-D-glucose  (cytosol)

89. CDP 4 dehydro 6 deoxyglucose reductase
   H+ + Nicotinamide adenine dinucleotide - reduced + CDP-4-dehydro-6-deoxy-D-glucose → H2O + Nicotinamide adenine dinucleotide + CDP-4-dehydro-3-6-dideoxy-D-glucose  (cytosol)

90. CDP abequose synthase
   H+ + Nicotinamide adenine dinucleotide - reduced + CDP-4-dehydro-3-6-dideoxy-D-glucose → Nicotinamide adenine dinucleotide + CDP-abequose  (cytosol)

91. Abequosyl transferase
   CDP-abequose + Undecaprenyl diphosphate galactose-rhamnose-mannose → CDP + H+ + Undecaprenyl diphosphate galactose-rhamnose-mannose-abequose  (cytosol)

92. O-antigen Acetyl-Transferase
   Acetyl-CoA + Undecaprenyl diphosphate galactose-rhamnose-mannose-abequose → Coenzyme A + Undecaprenyl diphosphate galactose-rhamnose-mannose-abequose-acetyl  (cytosol)

93. Glucose-1-phosphate thymidylyltransferase, EC 2.7.7.24
   DTTP + D-Glucose 1-phosphate + H+ → DTDPglucose + Diphosphate  (cytosol)
   Genes: WP_066703284.1

94. DTDPglucose 4,6-dehydratase, EC 4.2.1.46
   DTDPglucose → DTDP-4-dehydro-6-deoxy-D-glucose + H2O  (cytosol)
   Genes: WP_066703290.1

95. DTDP-4-dehydrorhamnose 3,5-epimerase, EC 5.1.3.13
   DTDP-4-dehydro-6-deoxy-D-glucose → DTDP-4-dehydro-6-deoxy-L-mannose  (cytosol)
   Genes: WP_066703293.1

96. DTDP-4-dehydrorhamnose reductase, EC 1.1.1.133
   DTDP-4-dehydro-6-deoxy-L-mannose + H+ + Nicotinamide adenine dinucleotide phosphate - reduced → DTDP-L-rhamnose + Nicotinamide adenine dinucleotide phosphate  (cytosol)
   Genes: WP_066703287.1

97. Rhamnosyl transferase
   DTDP-L-rhamnose + Undecaprenyl diphosphate galactose → DTDP + H+ + Undecaprenyl diphosphate galactose-rhamnose  (cytosol)

98. Mannosyl transferase
   GDP-D-mannose + Undecaprenyl diphosphate galactose-rhamnose → GDP + H+ + Undecaprenyl diphosphate galactose-rhamnose-mannose  (cytosol)

99. UTP-glucose-1-phosphate uridylyltransferase (irreversible), EC 2.7.7.9
   D-Glucose 1-phosphate + H+ + UTP → Diphosphate + UDPglucose  (cytosol)
   Genes: WP_066703344.1

100. UDPglucose 6-dehydrogenase, EC 1.1.1.22
   H2O + 2 Nicotinamide adenine dinucleotide + UDPglucose → 3 H+ + 2 Nicotinamide adenine dinucleotide - reduced + UDP-D-glucuronate  (cytosol)
   Genes: WP_066706180.1

101. Glutamine-fructose-6-phosphate transaminase, EC 2.6.1.16
   D-Fructose 6-phosphate + L-Glutamine → D-Glucosamine 6-phosphate + L-Glutamate  (cytosol)
   Genes: WP_066704132.1

102. Phosphoglucosamine mutase, EC 5.4.2.10
   D-Glucosamine 1-phosphate ⇌ D-Glucosamine 6-phosphate  (cytosol)
   Genes: WP_066704226.1

103. Glutamate racemase, EC 5.1.1.3
   D-Glutamate ⇌ L-Glutamate  (cytosol)
   Genes: WP_066703838.1

104. Mannose-1-phosphate guanylyltransferase (GDP), EC 2.7.7.22
   GDP + H+ + D-Mannose 1-phosphate → GDP-D-mannose + Phosphate  (cytosol)
   Genes: WP_066702282.1 or WP_066703523.1

105. GDP-mannose mannosyl hydrolase
   GDP-D-mannose + H2O → GDP + H+ + D-Mannose  (cytosol)

106. Murein D,D-carboxypeptidase (murein5px4p) (periplasm), EC 3.4.16.4
   H2O + Two disacharide linked murein units, pentapeptide crosslinked tetrapeptide (A2pm->D-ala) (middle of chain) → D-Alanine + Two disacharide linked murein units, tetrapeptide corsslinked tetrapeptide (A2pm->D-ala) (middle of chain)  (extracellular space)
   Genes: WP_066702685.1

107. Murein D,D-carboxypeptidase (murein5px4px4p) (periplasm), EC 3.4.16.4
   H2O + Three disacharide linked murein units (pentapeptide crosslinked tetrapeptide (A2pm->D-ala) tetrapeptide corsslinked tetrapeptide (A2pm->D-ala)) (middle of chain) → D-Alanine + Three disacharide linked murein units (tetrapeptide crosslinked tetrapeptide (A2pm->D-ala) & tetrapeptide corsslinked tetrapeptide (A2pm->D-ala)) (middle of chain)  (extracellular space)
   Genes: WP_066702685.1

108. Murein D,D-carboxypeptidase (murein5p5p) (periplasm), EC 3.4.16.4
   H2O + Two linked disacharide pentapeptide murein units (uncrosslinked, middle of chain) → D-Alanine + Two linked disacharide pentapeptide and tetrapeptide murein units (uncrosslinked, middle of chain)  (extracellular space)
   Genes: WP_066702685.1

109. Murein D,D-carboxypeptidase (murein5p4p) (periplasm), EC 3.4.16.4
   H2O + Two linked disacharide pentapeptide and tetrapeptide murein units (uncrosslinked, middle of chain) → D-Alanine + Two linked disacharide tetrapeptide murein units (uncrosslinked, middle of chain)  (extracellular space)
   Genes: WP_066702685.1

110. Murein D,D-carboxypeptidase (murein5p3p) (periplasm), EC 3.4.16.4
   H2O + Two linked disacharide pentapeptide and tripeptide murein units (uncrosslinked, middle of chain) → D-Alanine + Two linked disacharide tetrapeptide and tripeptide murein units (uncrosslinked, middle of chain)  (extracellular space)
   Genes: WP_066702685.1

111. Myo-inositol 1-phosphatase, EC 3.1.3.25
   H2O + 1D-myo-Inositol 1-phosphate → Myo-Inositol + Phosphate  (cytosol)
   Genes: WP_066704779.1 or WP_066706877.1

112. Undecaprenyl-diphosphatase
   H2O + Undecaprenyl diphosphate → H+ + Phosphate + Undecaprenyl phosphate  (cytosol)
   Genes: WP_066703277.1

113. Undecaprenol-phosphate galactosephosphotransferase
   2 H+ + Undecaprenyl phosphate + UDPgalactose → UMP + Undecaprenyl diphosphate galactose  (cytosol)

114. Undecaprenyl-diphosphatase (periplasm)
   H2O + Undecaprenyl diphosphate → H+ + Phosphate + Undecaprenyl phosphate  (extracellular space)
   Genes: WP_066703277.1

Genes: WP_066706315.1, WP_066709666.1, WP_066704816.1, WP_066706157.1, WP_066710777.1, WP_081423857.1, WP_066701647.1, WP_066706317.1, WP_066709582.1, WP_066710772.1, WP_066705836.1, WP_066706474.1, WP_066706320.1, WP_066711228.1, WP_066711230.1, WP_066710878.1, WP_066705106.1, WP_066706120.1, WP_066706782.1, WP_066704129.1, WP_066703284.1, WP_066703344.1, WP_066704132.1, WP_066703838.1, WP_066702282.1, WP_066703523.1, WP_066702685.1, WP_066704779.1, WP_066706877.1, WP_066705548.1, WP_066704226.1, WP_066703293.1, WP_066703287.1, WP_066703290.1, WP_066705552.1, WP_066710312.1, WP_066705525.1, WP_066705546.1, WP_066705523.1, WP_066705513.1, WP_066703277.1, WP_066706180.1, WP_066705550.1